Organism: Saccharopolyspora hirsuta. Proteins placed by automatic annotation (unreviewed entries).

Sub-pathway: S-adenosylmethioninamine from S-adenosyl-L-methionine
Step 1 of 1: adenosylmethionine decarboxylase (EC 4.1.1.50). Genes: speD (F1721_06010, A0A5M7CCA6)
  S-adenosyl-L-methionine + H(+) = S-adenosyl 3-(methylsulfanyl)propylamine + CO2 [RHEA:15981]

Pathway: S-adenosylmethioninamine biosynthesis (amine and polyamine biosynthesis) in Saccharopolyspora hirsuta.
